Organism: Steroidobacter denitrificans. Proteins placed by automatic annotation (unreviewed entries).

Sub-pathway: glutathione from L-cysteine and L-glutamate
Step 1 of 2: glutamate--cysteine ligase (EC 6.3.2.2). Genes: gshA (ACG33_00680, A0A127F5C0)
  L-cysteine + L-glutamate + ATP = gamma-L-glutamyl-L-cysteine + ADP + phosphate + H(+) [RHEA:13285]
Step 2 of 2: glutathione synthase (EC 6.3.2.3). Genes: gshB (ACG33_01445, A0A127F831)
  gamma-L-glutamyl-L-cysteine + glycine + ATP = glutathione + ADP + phosphate + H(+) [RHEA:13557]

Pathway: glutathione biosynthesis (sulfur metabolism) in Steroidobacter denitrificans.
